Organism: Cribrihabitans marinus. Proteins placed by automatic annotation (unreviewed entries).

Sub-pathway: protein N(6)-(lipoyl)lysine from octanoyl-[acyl-carrier-protein]
Step 1 of 2: lipoyl(octanoyl) transferase (EC 2.3.1.181). Genes: lipB (SAMN05444007_105232, A0A1H6ZV12)
  octanoyl-[ACP] + L-lysyl-[protein] = N(6)-octanoyl-L-lysyl-[protein] + holo-[ACP] + H(+) [RHEA:17665]
Step 2 of 2: lipoyl synthase (EC 2.8.1.8). Genes: lipA (SAMN05444007_103237, A0A1H6VND2)
  [[Fe-S] cluster scaffold protein carrying a second [4Fe-4S](2+) cluster] + N(6)-octanoyl-L-lysyl-[protein] + 2 oxidized [2Fe-2S]-[ferredoxin] + 2 S-adenosyl-L-methionine + 4 H(+) = [[Fe-S] cluster scaffold protein] + N(6)-[(R)-dihydrolipoyl]-L-lysyl-[protein] + 4 Fe(3+) + 2 hydrogen sulfide + 2 5'-deoxyadenosine + 2 L-methionine + 2 reduced [2Fe-2S]-[ferredoxin] [RHEA:16585]

Pathway: protein lipoylation via endogenous pathway (protein modification) in Cribrihabitans marinus.
